Atrazine degradation - Pseudomonas pergaminensis
KEGG pathway ppeg00791
Organism: Pseudomonas pergaminensis (Prokaryotes > Bacteria > other Gammaproteobacteria > Pseudomonas)
Genes are placed on KEGG's reference pathway by orthology. The organism may not use every step.
Only part of this genome's gene assignments is listed here.
Class: Metabolism > Xenobiotics biodegradation and metabolism

Reactions
* Urea => CO2. Urea + H2O <=> CO2 + 2 Ammonia (R00131, EC 3.5.1.5). Catalysed by urease subunit alpha: ureC (KUA23_02950), ureC (KUA23_03050); urease subunit beta: KUA23_02955, KUA23_03055; urease subunit gamma: ureA (KUA23_02970), ureA (KUA23_03070).
* Urea => Urea-1-carboxylate. ATP + Urea + HCO3- <=> ADP + Orthophosphate + Urea-1-carboxylate (R00774, EC 6.3.4.6). Catalysed by urea/guanidine carboxylase: KUA23_23500.
* Urea => HCO3-. Urea + 2 H2O <=> HCO3- + 2 Ammonia (R13420, EC 3.5.1.5). Catalysed by urease subunit alpha: ureC; urease subunit beta: KUA23_02955, KUA23_03055; urease subunit gamma: ureA.
* ATP + Guanidine + HCO3- <=> ADP + Orthophosphate + Carboxyguanidine (R13626, EC 6.3.4.26). Catalysed by urea/guanidine carboxylase: KUA23_23500.
